A KEGG organism pathway
Organism: Desulfosarcina alkanivorans (Prokaryotes > Bacteria > Thermodesulfobacteriota > Desulfosarcina)
The steps and any description are KEGG's general ones. This genome's genes are matched to them by orthology.
Only part of this genome's gene assignments is listed here.

Reaction sequence 1:
1) L-Aspartate => 4-Phospho-L-aspartate. ATP + L-Aspartate <=> ADP + 4-Phospho-L-aspartate (R00480, EC 2.7.2.4). Catalysed by aspartate kinase: DSCA_14920, ask (DSCA_58430); bifunctional aspartokinase / homoserine dehydrogenase 1: DSCA_08830.
2) 4-Phospho-L-aspartate => L-Aspartate 4-semialdehyde. L-Aspartate 4-semialdehyde + Orthophosphate + NADP+ <=> 4-Phospho-L-aspartate + NADPH + H+ (R02291, EC 1.2.1.11). Catalysed by aspartate-semialdehyde dehydrogenase: asd (DSCA_27100).
3) L-Aspartate 4-semialdehyde <=> L-Homoserine. L-Homoserine + NAD+ <=> L-Aspartate 4-semialdehyde + NADH + H+ (R01773, EC 1.1.1.3). Catalysed by homoserine dehydrogenase: DSCA_17590; bifunctional aspartokinase / homoserine dehydrogenase 1: DSCA_08830. Alternatively: L-Homoserine + NADP+ <=> L-Aspartate 4-semialdehyde + NADPH + H+ (R01775, EC 1.1.1.3). Catalysed by homoserine dehydrogenase: DSCA_17590; bifunctional aspartokinase / homoserine dehydrogenase 1: DSCA_08830.
4) L-Homoserine => O-Phospho-L-homoserine. ATP + L-Homoserine <=> ADP + O-Phospho-L-homoserine (R01771, EC 2.7.1.39). Catalysed by phosphoserine / homoserine phosphotransferase: thrH (DSCA_17580).
5) O-Phospho-L-homoserine => L-Threonine. O-Phospho-L-homoserine + H2O <=> L-Threonine + Orthophosphate (R01466, EC 4.2.3.1). Catalysed by threonine synthase: thrC_1 (DSCA_18290), DSCA_42660, thrC_2 (DSCA_58380).

Reaction sequence 2:
1) 3-Phospho-D-glycerate <=> 3-Phosphonooxypyruvate. 3-Phospho-D-glycerate + NAD+ <=> 3-Phosphonooxypyruvate + NADH + H+ (R01513, EC 1.1.1.95). Catalysed by D-3-phosphoglycerate dehydrogenase / 2-oxoglutarate reductase: serA_1 (DSCA_07550), serA_2 (DSCA_56450).
2) 3-Phosphonooxypyruvate <=> O-Phospho-L-serine. O-Phospho-L-serine + 2-Oxoglutarate <=> 3-Phosphonooxypyruvate + L-Glutamate (R04173, EC 2.6.1.52). Catalysed by phosphoserine aminotransferase: serC (DSCA_58070).
3) O-Phospho-L-serine => L-Serine. O-Phospho-L-serine + H2O <=> L-Serine + Orthophosphate (R00582, EC 3.1.3.3). Catalysed by phosphoserine / homoserine phosphotransferase: thrH.

Reaction sequence 3:
1) Glycine + Lipoylprotein <=> [Protein]-S8-aminomethyldihydrolipoyllysine + CO2 (R03425, EC 1.4.4.2). Catalysed by glycine cleavage system P protein (glycine dehydrogenase) subunit 1: DSCA_34610; glycine cleavage system P protein (glycine dehydrogenase) subunit 2: gcvPB (DSCA_34620).
2) [Protein]-S8-aminomethyldihydrolipoyllysine + Tetrahydrofolate <=> Dihydrolipoylprotein + 5,10-Methylenetetrahydrofolate + Ammonia (R04125, EC 2.1.2.10). Catalysed by glycine cleavage system T protein (aminomethyltransferase): gcvT (DSCA_34590).
3) Dihydrolipoylprotein => Lipoylprotein. Dihydrolipoylprotein + NAD+ <=> Lipoylprotein + NADH + H+ (R03815, EC 1.8.1.4). Catalysed by dihydrolipoyl dehydrogenase: lpdA-1 (DSCA_29700), DSCA_34570, lpdA (DSCA_42790).
4) From the substrate of step 2: Glycine + Tetrahydrofolate => Ammonia + 5,10-Methylenetetrahydrofolate. Glycine + Tetrahydrofolate + NAD+ <=> 5,10-Methylenetetrahydrofolate + Ammonia + CO2 + NADH + H+ (R01221, EC 1.4.1.27). Catalysed by glycine cleavage system P protein (glycine dehydrogenase) subunit 1: DSCA_34610; glycine cleavage system P protein (glycine dehydrogenase) subunit 2: gcvPB; dihydrolipoyl dehydrogenase: lpdA-1, DSCA_34570, lpdA; glycine cleavage system T protein (aminomethyltransferase): gcvT; glycine cleavage system H protein: gcvH (DSCA_34600).

Reaction sequence 4 (genes listed for only part of it):
1) Betaine => N,N-Dimethylglycine. Reaction R13016.
2) N,N-Dimethylglycine => Sarcosine. N,N-Dimethylglycine + Tetrahydrofolate + Electron-transferring flavoprotein <=> Sarcosine + 5,10-Methylenetetrahydrofolate + Reduced electron-transferring flavoprotein (R01565, EC 1.5.8.4). Catalysed by dimethylglycine dehydrogenase: DSCA_57620.
3) Sarcosine => Glycine. Sarcosine + H2O + Oxygen <=> Glycine + Formaldehyde + Hydrogen peroxide (R00610, EC 1.5.3.1). Catalysed by sarcosine oxidase: solA (DSCA_43080); sarcosine oxidase, subunit alpha: DSCA_57440; sarcosine oxidase, subunit beta: soxB-2 (DSCA_57460); sarcosine oxidase, subunit delta: DSCA_57450. Alternatively: Sarcosine + Tetrahydrofolate + Oxygen <=> Glycine + 5,10-Methylenetetrahydrofolate + Hydrogen peroxide (R12967, EC 1.5.3.24). Catalysed by sarcosine oxidase, subunit alpha: DSCA_57440; sarcosine oxidase, subunit beta: soxB-2; sarcosine oxidase, subunit delta: DSCA_57450.
4) Glycine <=> L-Serine. 5,10-Methylenetetrahydrofolate + Glycine + H2O <=> Tetrahydrofolate + L-Serine (R00945, EC 2.1.2.1). Catalysed by glycine hydroxymethyltransferase: glyA (DSCA_30430).
5) L-Serine => Pyruvate. L-Serine <=> Pyruvate + Ammonia (R00220, EC 4.3.1.19). Catalysed by threonine dehydratase: DSCA_23590, DSCA_27030, eutB (DSCA_33500), DSCA_40150.

Further reactions:
- Ectoine => N(alpha)-Acetyl-L-2,4-diaminobutyrate. Ectoine + H2O <=> N(alpha)-Acetyl-L-2,4-diaminobutyrate (R09800, EC 3.5.4.44). Catalysed by ectoine hydrolase: DSCA_33490, DSCA_33560.
- Betaine => N,N-Dimethylglycine. Betaine + L-Homocysteine <=> N,N-Dimethylglycine + L-Methionine (R02821, EC 2.1.1.5). Catalysed by betaine-homocysteine S-methyltransferase: DSCA_49870.
- Choline => Betaine aldehyde. Choline + Acceptor <=> Betaine aldehyde + Reduced acceptor (R01025, EC 1.1.99.1). Catalysed by choline dehydrogenase: betA (DSCA_24820).
- 5-Hydroxyectoine <=> (2S,3S)-2-Acetamido-3-hydroxy-4-aminobutyrate. 5-Hydroxyectoine + H2O <=> (2S,3S)-2-Acetamido-3-hydroxy-4-aminobutyrate (R13638, EC 3.5.4.44). Catalysed by ectoine hydrolase: DSCA_33490, DSCA_33560.
- L-Threonine <=> Glycine. L-Threonine <=> Glycine + Acetaldehyde (R00751, EC 4.1.2.48). Catalysed by threonine aldolase: ltaA (DSCA_58090).
- Glycine <=> L-2-Amino-3-oxobutanoic acid. Acetyl-CoA + Glycine <=> CoA + L-2-Amino-3-oxobutanoic acid (R00371, EC 2.3.1.29). Catalysed by glycine C-acetyltransferase: kbl (DSCA_21060).
- Aminoacetone => Methylglyoxal. Aminoacetone + H2O + Oxygen <=> Methylglyoxal + Ammonia + Hydrogen peroxide (R02529, EC 1.4.3.4). Catalysed by monoamine oxidase: DSCA_22140.
- Glycine <=> Glyoxylate. Glycine + 2-Oxoglutarate <=> Glyoxylate + L-Glutamate (R00372, EC 2.6.1.44). Catalysed by alanine-glyoxylate transaminase / serine-glyoxylate transaminase / serine-pyruvate transaminase: DSCA_51360.
- Glycine <=> L-Allothreonine. L-Allothreonine <=> Glycine + Acetaldehyde (R06171, EC 4.1.2.48). Catalysed by threonine aldolase: ltaA.
- L-Threonine => 2-Oxobutanoate. L-Threonine <=> 2-Oxobutanoate + Ammonia (R00996, EC 4.3.1.19). Catalysed by threonine dehydratase: DSCA_23590, DSCA_27030, eutB, DSCA_40150.
- L-Threonine => L-2-Amino-3-oxobutanoic acid. L-Threonine + NAD+ <=> L-2-Amino-3-oxobutanoic acid + NADH + H+ (R01465, EC 1.1.1.103). Catalysed by threonine 3-dehydrogenase: tdh (DSCA_21070).
- L-Serine <=> Hydroxypyruvate. L-Serine + Pyruvate <=> Hydroxypyruvate + L-Alanine (R00585, EC 2.6.1.51). Catalysed by alanine-glyoxylate transaminase / serine-glyoxylate transaminase / serine-pyruvate transaminase: DSCA_51360.
- L-Serine <=> Glycine. L-Serine + Glyoxylate <=> Hydroxypyruvate + Glycine (R00588, EC 2.6.1.45). Catalysed by alanine-glyoxylate transaminase / serine-glyoxylate transaminase / serine-pyruvate transaminase: DSCA_51360.
- L-Serine => Phosphatidylserine. CDP-diacylglycerol + L-Serine <=> CMP + Phosphatidylserine (R01800, EC 2.7.8.8). Catalysed by CDP-diacylglycerol---serine O-phosphatidyltransferase: DSCA_26330.
- L-Serine => L-Tryptophan. L-Serine + Indoleglycerol phosphate <=> L-Tryptophan + D-Glyceraldehyde 3-phosphate + H2O (R02722, EC 4.2.1.20). Catalysed by tryptophan synthase alpha chain: trpA (DSCA_54340); tryptophan synthase beta chain: trpB (DSCA_54330); tryptophan synthase beta chain: trpB-2 (DSCA_45050).
- D-Glycerate => 2-Phospho-D-glycerate. D-Glycerate + ATP <=> 2-Phospho-D-glycerate + ADP (R08572, EC 2.7.1.165). Catalysed by glycerate 2-kinase: DSCA_21770.
- 2-Phospho-D-glycerate <=> 3-Phospho-D-glycerate (R01518, EC 5.4.2.12). Catalysed by 2,3-bisphosphoglycerate-independent phosphoglycerate mutase: gpmI (DSCA_46650).

This pathway is Glycine, serine and threonine metabolism - Desulfosarcina alkanivorans.
KEGG pathway dalk00260
Class: Metabolism > Amino acid metabolism

Serine is derived from 3-phospho-D-glycerate, an intermediate of glycolysis, and glycine is derived from serine. Threonine is an essential amino acid, which animals cannot synthesize. In bacteria and plants, threonine is derived from aspartate.

Modules complete in this genome:
- Serine biosynthesis, glycerate-3P => serine (M00020)
- Threonine biosynthesis, aspartate => homoserine => threonine (M00018)
- Glycine cleavage system (M00621)
